Lipoprotein biosynthesis (diacylglyceryl transfer) in Arthrobacter cupressi

Class: Protein modification. Proteins placed by automatic annotation (unreviewed entries).

Member: phosphatidylglycerol--prolipoprotein diacylglyceryl transferase (EC 2.5.1.145). Genes: lgt (SAMN05216555_103326, A0A1G8MAR3)
  L-cysteinyl-[prolipoprotein] + a 1,2-diacyl-sn-glycero-3-phospho-(1'-sn-glycerol) = an S-1,2-diacyl-sn-glyceryl-L-cysteinyl-[prolipoprotein] + sn-glycerol 1-phosphate + H(+) [RHEA:56712]
